Organism: Capitella teleta. Proteins placed by automatic annotation (unreviewed entries).

Member: aldose 1-epimerase (EC 5.1.3.3). Genes: CapteG223938 (R7TF47), CapteG200866 (R7UW20), CapteG221220 (R7VE07)
  alpha-D-glucose = beta-D-glucose [RHEA:10264]
  alpha-D-galactose = beta-D-galactose [RHEA:28675]
Member: hexokinase (EC 2.7.1.1); glucokinase (EC 2.7.1.2). Genes: CapteG18168 (R7U518), CapteG151872 (R7USW3)
  D-glucose + ATP = D-glucose 6-phosphate + ADP + H(+) [RHEA:17825]
  a D-hexose + ATP = a D-hexose 6-phosphate + ADP + H(+) [RHEA:22740]
  D-fructose + ATP = D-fructose 6-phosphate + ADP + H(+) [RHEA:16125]

Pathway: hexose metabolism (carbohydrate metabolism) in Capitella teleta.
